Photosynthesis > photophosphorylation > chlororespiration > NADH dehydrogenase-like (NDH) complex > electron donor-binding subcomplex E
Solanum lycopersicum, MapMan bin assignment (MapMan store resource 539)

Identifier: 1.1.8.1.5
Parent bin: Photosynthesis > photophosphorylation > chlororespiration > NADH dehydrogenase-like (NDH) complex
Child terms with annotated genes: Photosynthesis > photophosphorylation > chlororespiration > NADH dehydrogenase-like (NDH) complex > electron donor-binding subcomplex E > component NdhS (1); Photosynthesis > photophosphorylation > chlororespiration > NADH dehydrogenase-like (NDH) complex > electron donor-binding subcomplex E > component NdhT (1); Photosynthesis > photophosphorylation > chlororespiration > NADH dehydrogenase-like (NDH) complex > electron donor-binding subcomplex E > component NdhU (1); Photosynthesis > photophosphorylation > chlororespiration > NADH dehydrogenase-like (NDH) complex > electron donor-binding subcomplex E > component NdhV (1)

Photosynthesis > photophosphorylation > chlororespiration > NADH dehydrogenase-like (NDH) complex > electron donor-binding subcomplex E > component NdhS (1):
- LOC101255121 (NAD(P)H-quinone oxidoreductase subunit S, chloroplastic)

Photosynthesis > photophosphorylation > chlororespiration > NADH dehydrogenase-like (NDH) complex > electron donor-binding subcomplex E > component NdhT (1):
- LOC101257008 (NAD(P)H-quinone oxidoreductase subunit T, chloroplastic)

Photosynthesis > photophosphorylation > chlororespiration > NADH dehydrogenase-like (NDH) complex > electron donor-binding subcomplex E > component NdhU (1):
- LOC101259949 (NAD(P)H-quinone oxidoreductase subunit U, chloroplastic)

Photosynthesis > photophosphorylation > chlororespiration > NADH dehydrogenase-like (NDH) complex > electron donor-binding subcomplex E > component NdhV (1):
LOC101248905
